One subsystem of AGORA2 Pseudomonas alcaliphila 34, a genome-scale metabolic model of Pseudomonas alcaliphila 34, version 2.01: 19 reactions and 34 genes.
Reactions are grouped by the subsystem they have in other AGORA2 strains.

1. aldehyde dehydrogenase (aminoacetaldehyde, nad[c]), EC 1.2.1.3
   Aminoacetaldehyde + Water + Nicotinamide adenine dinucleotide <-> Glycine + 2 proton + Nicotinamide adenine dinucleotide - reduced  (cytoplasm)
   Genes: g.25866.CDS.1171 or g.25866.CDS.1294 or g.25866.CDS.1182 or g.25866.CDS.2635 or g.25866.CDS.4391 or g.25866.CDS.4660
   MetaNetX MNXR27865

2. acetaldehyde dehydrogenase (acetylating), EC 1.2.1.10
   Acetaldehyde + Coenzyme A + Nicotinamide adenine dinucleotide <-> Acetyl-CoA + proton + Nicotinamide adenine dinucleotide - reduced  (cytoplasm)
   Genes: g.25866.CDS.1658 or g.25866.CDS.4085
   MetaNetX MNXR353

3. Acetyl-CoA:carbon-dioxide ligase (ADP-forming), EC 6.4.1.2
   Acetyl-CoA + Carboxybiotin-carboxyl-carrier protein -> Holocarboxylase (biotin covalent bound to Lys residue of apoC) + Malonyl-CoA  (cytoplasm)
   Genes: g.25866.CDS.526 and g.25866.CDS.2170
   MetaNetX MNXR48676

4. phosphotransacetylase, EC 2.3.1.8
   Acetyl-CoA + hydrogenphosphate <-> Acetyl phosphate + Coenzyme A  (cytoplasm)
   Genes: g.25866.CDS.580
   MetaNetX MNXR4502

5. acetate kinase, EC 2.7.2.1
   Acetate + ATP <-> Acetyl phosphate + ADP  (cytoplasm)
   Genes: g.25866.CDS.396
   MetaNetX MNXR390

6. 2-Oxogluterate synthase, EC 1.2.4.2, 1.8.1.4, 2.3.1.61
   Carbon dioxide + Nicotinamide adenine dinucleotide - reduced + Succinyl-CoA -> 2-Oxoglutarate + Coenzyme A + Nicotinamide adenine dinucleotide  (cytoplasm)
   Genes: 1248438.3.peg.2171 or 1248438.3.peg.2172 or 1248438.3.peg.2173 or 1248438.3.peg.3577
   MetaNetX MNXR595

7. alcohol dehydrogenase (glycerol), EC 1.1.1.1
   D-Glyceraldehyde + proton + Nicotinamide adenine dinucleotide - reduced <-> Glycerol + Nicotinamide adenine dinucleotide  (cytoplasm)
   Genes: g.25866.CDS.1658 or g.25866.CDS.1359 or g.25866.CDS.3333 or g.25866.CDS.329 or g.25866.CDS.2532 or g.25866.CDS.634 or g.25866.CDS.4267 or g.25866.CDS.4085
   MetaNetX MNXR68334

8. L-Lactate dehydrogenase, irreversible
   2 Ferricytochrome c + L-lactate -> 2 Ferrocytochrome C + 2 proton + Pyruvate  (cytoplasm)
   Genes: g.25866.CDS.1493 or g.25866.CDS.426 or g.25866.CDS.4175

9. D-Lactate Dehydrogenase, EC 1.1.1.28
   D-lactate + Nicotinamide adenine dinucleotide <-> proton + Nicotinamide adenine dinucleotide - reduced + Pyruvate  (cytoplasm)
   Genes: g.25866.CDS.2998 or g.25866.CDS.7 or g.25866.CDS.2998 or g.25866.CDS.7
   Rhea 16372; KEGG R00704; MetaNetX MNXR101037

10. L-Lactate dehydrogenase (ubiquinone), EC 1.1.2.3
   L-lactate + Ubiquinone-8 -> Pyruvate + Ubiquinol-8  (cytoplasm)
   Genes: g.25866.CDS.4175 or g.25866.CDS.1493 or g.25866.CDS.426
   MetaNetX MNXR55668

11. L-Lactate dehydrogenase (menaquinone), EC 1.1.2.3
   L-lactate + Menaquinone 8 -> Menaquinol 8 + Pyruvate  (cytoplasm)
   Genes: g.25866.CDS.4175 or g.25866.CDS.1493 or g.25866.CDS.426
   MetaNetX MNXR69304

12. Malic Enzyme (NADP), EC 1.1.1.40
   L-malate + Nicotinamide adenine dinucleotide phosphate -> Carbon dioxide + Nicotinamide adenine dinucleotide phosphate - reduced + Pyruvate  (cytoplasm)
   Genes: g.25866.CDS.4315
   Rhea 18256; KEGG R00216; MetaNetX MNXR101443

13. Methylglyoxal Synthase, EC 4.2.3.3
   Dihydroxyacetone phosphate -> methylglyoxal + hydrogenphosphate  (cytoplasm)
   Genes: g.25866.CDS.3720
   Rhea 17940; KEGG R01016; MetaNetX MNXR101551

14. Lactoylglutathione Lyase, EC 4.4.1.5
   Reduced glutathione + methylglyoxal -> (R)-S-lactoylglutathionate(1-)  (cytoplasm)
   Genes: g.25866.CDS.1698 or g.25866.CDS.3728
   Rhea 19072; KEGG R02530; MetaNetX MNXR100355

15. Hydroxyacylglutathione Hydrolase, EC 3.1.2.6
   Water + (R)-S-lactoylglutathionate(1-) -> Reduced glutathione + proton + D-lactate  (cytoplasm)
   Genes: g.25866.CDS.2933
   Rhea 25248; KEGG R01736; MetaNetX MNXR100353

16. D-Lactate dehydrogenase irreversible, EC 1.1.2.4, 1.1.2.5
   2 Ferricytochrome c + D-lactate -> 2 Ferrocytochrome C + 2 proton + Pyruvate  (cytoplasm)
   Genes: g.25866.CDS.2998 or g.25866.CDS.7
   MetaNetX MNXR68632

17. D-lactate dehydrogenase, EC 1.1.2.4
   D-lactate + Ubiquinone-8 -> Pyruvate + Ubiquinol-8  (cytoplasm)
   Genes: g.25866.CDS.2998 or g.25866.CDS.7
   MetaNetX MNXR69308

18. phosphoenolpyruvate carboxylase, EC 4.1.1.31
   Carbon dioxide + Water + Phosphoenolpyruvate -> proton + Oxaloacetate + hydrogenphosphate  (cytoplasm)
   Genes: g.25866.CDS.829

19. Pyrophosphate:acetate phosphotransferase
   Acetate + Diphosphate -> Acetyl phosphate + hydrogenphosphate  (cytoplasm)
   Genes: g.25866.CDS.3706
   MetaNetX MNXR8294

Subsystem: Pyruvate metabolism